Tryptophan metabolism - Streptomyces changanensis
KEGG pathway schg00380
Organism: Streptomyces changanensis (Prokaryotes > Bacteria > Actinomycetota > Streptomyces)
The steps and any description are KEGG's general ones. This genome's genes are matched to them by orthology.
Class: Metabolism > Amino acid metabolism

Reactions:
- L-Tryptophan => L-Formylkynurenine. L-Tryptophan + Oxygen <=> L-Formylkynurenine (R00678, EC 1.13.11.11). Catalysed by tryptophan 2,3-dioxygenase: NRO40_00795, NRO40_15985.
- 3-Hydroxy-L-kynurenine => 3-Hydroxyanthranilate. 3-Hydroxy-L-kynurenine + H2O <=> 3-Hydroxyanthranilate + L-Alanine (R02668, EC 3.7.1.3). Catalysed by kynureninase: kynU (NRO40_15990).
- 3-Hydroxyanthranilate => Cinnavalininate. 2 3-Hydroxyanthranilate + 4 Oxygen <=> Cinnavalininate + 2 Superoxide + 2 Hydrogen peroxide + 2 H+ (R02670, EC 1.11.1.6). Catalysed by catalase: NRO40_01805, NRO40_19945, NRO40_23530, NRO40_24370.
- Indole-3-acetaldehyde => Indole-3-acetate. Indole-3-acetaldehyde + NAD+ + H2O <=> Indole-3-acetate + NADH + H+ (R02678, EC 1.2.1.3). Catalysed by aldehyde dehydrogenase (NAD+): NRO40_05350, NRO40_16695, NRO40_18830.
- (Indol-3-yl)acetamide => Indole-3-acetate. (Indol-3-yl)acetamide + H2O <=> Indole-3-acetate + Ammonia (R03096, EC 3.5.1.4). Catalysed by amidase: NRO40_24640.
- L-Formylkynurenine => Formylanthranilate. L-Formylkynurenine + H2O <=> Formylanthranilate + L-Alanine (R03936, EC 3.7.1.3). Catalysed by kynureninase: kynU.
- L-Kynurenine => Anthranilate. L-Kynurenine + H2O <=> Anthranilate + L-Alanine (R00987, EC 3.7.1.3). Catalysed by kynureninase: kynU.
- 3-Hydroxykynurenamine => 4,8-Dihydroxyquinoline. 3-Hydroxykynurenamine + Oxygen <=> 4,8-Dihydroxyquinoline + Ammonia + Hydrogen peroxide (R04907, EC 1.4.3.4). Catalysed by monoamine oxidase: NRO40_02565.
- 2-Oxoadipate => Glutaryl-CoA. 2-Oxoadipate + CoA + NAD+ <=> Glutaryl-CoA + CO2 + NADH + H+ (R01933, EC 1.2.1.-). Catalysed by dihydrolipoyl dehydrogenase: lpdA (NRO40_07520), lpdA (NRO40_15235).
- Glutaryl-CoA => Crotonoyl-CoA. Glutaryl-CoA + Electron-transferring flavoprotein <=> Crotonoyl-CoA + Reduced electron-transferring flavoprotein + CO2 (R02488, EC 1.3.8.6). Catalysed by glutaryl-CoA dehydrogenase: NRO40_05505.
- Crotonoyl-CoA => (S)-3-Hydroxybutanoyl-CoA. (S)-3-Hydroxybutanoyl-CoA <=> Crotonoyl-CoA + H2O (R03026, EC 4.2.1.17). Catalysed by enoyl-CoA hydratase: NRO40_21060; 3-hydroxyacyl-CoA dehydrogenase / enoyl-CoA hydratase / 3-hydroxybutyryl-CoA epimerase: NRO40_25250.
- (S)-3-Hydroxybutanoyl-CoA => Acetoacetyl-CoA. (S)-3-Hydroxybutanoyl-CoA + NAD+ <=> Acetoacetyl-CoA + NADH + H+ (R01975, EC 1.1.1.35). Catalysed by 3-hydroxyacyl-CoA dehydrogenase / enoyl-CoA hydratase / 3-hydroxybutyryl-CoA epimerase: NRO40_25250.
- Acetoacetyl-CoA => Acetyl-CoA. 2 Acetyl-CoA <=> CoA + Acetoacetyl-CoA (R00238, EC 2.3.1.9). Catalysed by acetyl-CoA C-acetyltransferase: NRO40_11795, NRO40_20800, NRO40_25245.
- 5-Hydroxykynurenamine => 4,6-Dihydroxyquinoline. 5-Hydroxykynurenamine + H2O + Oxygen <=> 4,6-Dihydroxyquinoline + Ammonia + Hydrogen peroxide + H2O (R04908, EC 1.4.3.4). Catalysed by monoamine oxidase: NRO40_02565.
- Serotonin => 5-Hydroxyindoleacetaldehyde. Serotonin + H2O + Oxygen <=> 5-Hydroxyindoleacetaldehyde + Ammonia + Hydrogen peroxide (R02908, EC 1.4.3.4). Catalysed by monoamine oxidase: NRO40_02565.
- 5-Hydroxyindoleacetaldehyde => 5-Hydroxyindoleacetate. 5-Hydroxyindoleacetaldehyde + NAD+ + H2O <=> 5-Hydroxyindoleacetate + H+ + NADH (R04903, EC 1.2.1.3). Catalysed by aldehyde dehydrogenase (NAD+): NRO40_05350, NRO40_16695, NRO40_18830.
- Tryptamine => Indole-3-acetaldehyde. Tryptamine + H2O + Oxygen <=> Indole-3-acetaldehyde + Ammonia + Hydrogen peroxide (R02173, EC 1.4.3.4). Catalysed by monoamine oxidase: NRO40_02565.

Compounds on the reference map, across all species:
Acetyl-CoA; L-Tryptophan; Anthranilate; 2-Oxoadipate; L-Kynurenine; Indolepyruvate; Acetoacetyl-CoA; Tryptamine; Indole; Glutaryl-CoA; 3-Hydroxyanthranilate; Indole-3-acetaldehyde; 5-Hydroxy-L-tryptophan; Serotonin; Crotonoyl-CoA; Indole-3-acetate; Indole-3-ethanol; N-Acetylserotonin; 7,8-Dihydroxykynurenate; (S)-3-Hydroxybutanoyl-CoA; 7,8-Dihydro-7,8-dihydroxykynurenate; 4-(2-Aminophenyl)-2,4-dioxobutanoate; Melatonin; 4-Hydroxy-2-quinolinecarboxylic acid; 2-Aminophenol; 2-Aminophenoxazin-3-one; N-Acetylisatin; 2-Aminomuconate; N-Acetylindoxyl; Xanthurenic acid; (Indol-3-yl)acetamide; L-Formylkynurenine; 2,3-Dihydroxyindole; Indole-3-acetaldehyde oxime; 3-Indoleacetonitrile; 3-Hydroxy-L-kynurenine; (Indol-3-yl)glycolaldehyde; gamma-Oxalocrotonate; 2-Formylaminobenzaldehyde; Quinolinate; 2-Aminomuconate semialdehyde; 2-Amino-3-carboxymuconate semialdehyde; 5-Hydroxyindoleacetaldehyde; 5-Hydroxyindoleacetate; 3-Hydroxykynurenamine; 4,8-Dihydroxyquinoline; 5-Hydroxykynurenamine; 4,6-Dihydroxyquinoline; Cinnavalininate; 5-(3'-Carboxy-3'-oxopropenyl)-4,6-dihydroxypicolinate; Formyl-N-acetyl-5-methoxykynurenamine; 6-Hydroxymelatonin; 3-Methylindolepyruvate; 4-(2-Amino-3-hydroxyphenyl)-2,4-dioxobutanoate; 5-Hydroxyindolepyruvate; Formyl-5-hydroxykynurenamine; 5-Hydroxy-N-formylkynurenine; 5-Hydroxykynurenine; 4-(2-Amino-5-hydroxyphenyl)-2,4-dioxobutanoate; Formylanthranilate; 5-(2'-Formylethyl)-4,6-dihydroxypicolinate; 5-(2'-Carboxyethyl)-4,6-dihydroxypicolinate; 5-(3'-Carboxy-3'-oxopropyl)-4,6-dihydroxypicolinate; Indoxyl; 5-Methoxytryptamine; 5-Methoxyindoleacetate; 6-Hydroxykynurenate; 8-Methoxykynurenate; 3-Methoxyanthranilate; 5-Hydroxyindoleacetylglycine; 3-Methyldioxyindole; 2-Formaminobenzoylacetate; Glucobrassicin; N-Methylserotonin; N-Methyltryptamine; Skatole; Picolinic acid; Indolylmethylthiohydroximate; Indolylmethyl-desulfoglucosinolate; S-(Indolylmethylthiohydroximoyl)-L-cysteine; N-Hydroxyl-tryptamine; (R)-(Indol-3-yl)lactate; 2-Oxoindole-3-acetate; Didemethylasterriquinone D

Related pathways:
- Glycolysis / Gluconeogenesis; Benzoate degradation; Phenylalanine, tyrosine and tryptophan biosynthesis; Aminobenzoate degradation; Nicotinate and nicotinamide metabolism
